Monobactam biosynthesis - Silicimonas algicola
KEGG pathway salo00261
Organism: Silicimonas algicola (Prokaryotes > Bacteria > Alphaproteobacteria > Silicimonas)
The steps and any description are KEGG's general ones. This genome's genes are matched to them by orthology.
Class: Metabolism > Biosynthesis of other secondary metabolites

Monobactams are beta-lactam antibiotics containing a monocyclic beta-lactam nucleus, which is structurally different from penicillin and cephalosporin core structures with another fused ring. This diagram shows biosynthesis of nocardicin A, a naturally occurring monobactam, via the pentapeptide formed by condensation of L-4-hydroxyphenylglycine (L-pHPG), L-arginine and L-serine. Other naturally occurring monobactams are also shown but the biosynthetic pathway is not yet fully characterized. Sulfazecin and other 3-aminomonobactamic acid derivatives are derived from serine or threonine, and tabtoxinine-beta-lactam is a phytotoxin. Aztreonam, a synthetic monobactam originally isolated as SQ 26,180 from Chromobacterium violaceum, is the first clinically used monobactam.

Reactions:
* L-Aspartate => 4-Phospho-L-aspartate. ATP + L-Aspartate <=> ADP + 4-Phospho-L-aspartate (R00480, EC 2.7.2.4). Catalysed by aspartate kinase: EF888_02095.
* Sulfate => Adenylyl sulfate. ATP + Sulfate <=> Diphosphate + Adenylyl sulfate (R00529, EC 2.7.7.4). Catalysed by sulfate adenylyltransferase: EF888_17330.
* Pyruvate + L-Aspartate 4-semialdehyde => (2S,4S)-4-Hydroxy-2,3,4,5-tetrahydrodipicolinate. L-Aspartate 4-semialdehyde + Pyruvate <=> (2S,4S)-4-Hydroxy-2,3,4,5-tetrahydrodipicolinate + H2O (R10147, EC 4.3.3.7). Catalysed by 4-hydroxy-tetrahydrodipicolinate synthase: EF888_05675, EF888_14280, EF888_15835, EF888_20555.
* (2S,4S)-4-Hydroxy-2,3,4,5-tetrahydrodipicolinate => 2,3,4,5-Tetrahydrodipicolinate. 2,3,4,5-Tetrahydrodipicolinate + NAD+ + H2O <=> (2S,4S)-4-Hydroxy-2,3,4,5-tetrahydrodipicolinate + NADH + H+ (R04198, EC 1.17.1.8). Catalysed by 4-hydroxy-tetrahydrodipicolinate reductase: EF888_01355.
* (2S,4S)-4-Hydroxy-2,3,4,5-tetrahydrodipicolinate => 2,3,4,5-Tetrahydrodipicolinate. 2,3,4,5-Tetrahydrodipicolinate + NADP+ + H2O <=> (2S,4S)-4-Hydroxy-2,3,4,5-tetrahydrodipicolinate + NADPH + H+ (R04199, EC 1.17.1.8). Catalysed by 4-hydroxy-tetrahydrodipicolinate reductase: EF888_01355.

Other genes on the map:
* EF888_19565: aspartate-semialdehyde dehydrogenase [K00133; EC 1.2.1.11]
